# Galactose metabolism - Candidatus Blochmanniella camponoti
KEGG pathway bhb00052
Organism: Candidatus Blochmanniella camponoti (Prokaryotes > Bacteria > Enterobacteria > Blochmanniella)
Derived from the reference map by orthology, which does not show that the pathway is active here.
Class: Metabolism > Carbohydrate metabolism

## Reactions
- D-Tagatose 6-phosphate <=> D-Tagatose 1,6-bisphosphate. D-Tagatose 6-phosphate + ATP <=> D-Tagatose 1,6-bisphosphate + ADP (R03236, EC 2.7.1.11). Catalysed by 6-phosphofructokinase 1: pfkA (M9394_01415).
- D-Tagatose 6-phosphate <=> D-Tagatose 1,6-bisphosphate. CTP + D-Tagatose 6-phosphate <=> CDP + D-Tagatose 1,6-bisphosphate (R03237, EC 2.7.1.11). Catalysed by 6-phosphofructokinase 1: pfkA.
- D-Tagatose 6-phosphate <=> D-Tagatose 1,6-bisphosphate. UTP + D-Tagatose 6-phosphate <=> UDP + D-Tagatose 1,6-bisphosphate (R03238, EC 2.7.1.11). Catalysed by 6-phosphofructokinase 1: pfkA.
- D-Tagatose 6-phosphate <=> D-Tagatose 1,6-bisphosphate. ITP + D-Tagatose 6-phosphate <=> IDP + D-Tagatose 1,6-bisphosphate (R03239, EC 2.7.1.11). Catalysed by 6-phosphofructokinase 1: pfkA.
- D-Glucose 1-phosphate <=> alpha-D-Glucose 6-phosphate (R00959, EC 5.4.2.2). Catalysed by phosphoglucomutase: M9394_03260.
